# Redox homeostasis > thiol-based redox regulation > thioredoxin activities > F-type thioredoxin

Organism: Lotus japonicus
Source: MapMan bin assignment (PLAZA 5.0)

Genes assigned to this bin (1):
- Lj1g0021551

Identifier: 10.4.3.1
Parent bin: Redox homeostasis > thiol-based redox regulation > thioredoxin activities
